Organism: Chelydra serpentina. Proteins placed by automatic annotation (unreviewed entries).

Sub-pathway: N-acetyl-alpha-D-glucosamine 1-phosphate from alpha-D-glucosamine 6-phosphate (route I)
Step 1 of 2: glucosamine-phosphate N-acetyltransferase (EC 2.3.1.4). Genes: ENSCSRG00000009127.1 (A0A8C3SCI5)
  D-glucosamine 6-phosphate + acetyl-CoA = N-acetyl-D-glucosamine 6-phosphate + CoA + H(+) [RHEA:10292]
Step 2 of 2: phosphoacetylglucosamine mutase (EC 5.4.2.3). Genes: ENSCSRG00000013246.1 (A0A8C3SNI4)
  N-acetyl-alpha-D-glucosamine 1-phosphate = N-acetyl-D-glucosamine 6-phosphate [RHEA:23804]

Sub-pathway: alpha-D-glucosamine 6-phosphate from D-fructose 6-phosphate
Step 1 of 1: glutamine--fructose-6-phosphate transaminase (isomerizing) (EC 2.6.1.16). Genes: ENSCSRG00000008622.1 (A0A8C3SDL9), ENSCSRG00000012050.1 (A0A8C3SJG7)
  D-fructose 6-phosphate + L-glutamine = D-glucosamine 6-phosphate + L-glutamate [RHEA:13237]

Pathway: UDP-N-acetyl-alpha-D-glucosamine biosynthesis (nucleotide-sugar biosynthesis) in Chelydra serpentina.
